IMP biosynthesis via salvage pathway in Niabella soli DSM 19437

Class: Purine metabolism. Proteins placed by automatic annotation (unreviewed entries).

Sub-pathway: IMP from hypoxanthine
Step 1 of 1: hypoxanthine phosphoribosyltransferase (EC 2.4.2.8). Genes: NIASO_09920 (W0F231)
  GMP + diphosphate = guanine + 5-phospho-alpha-D-ribose 1-diphosphate [RHEA:25424]
  IMP + diphosphate = hypoxanthine + 5-phospho-alpha-D-ribose 1-diphosphate [RHEA:17973]
